Regulon: Sevir.1G339300 targets (part 2 of 2)
Species: Setaria viridis
Database: PlantRegMap
Method: promoter scan with the factor's binding motif, no further support

Genes with the motif in their promoter, continued:
Sevir.1G225800, Sevir.2G063000, Sevir.J007800, Sevir.6G196400, Sevir.2G204000, Sevir.7G315900, Sevir.9G284800, Sevir.3G325800, Sevir.3G282700, Sevir.7G114900, Sevir.4G064600, Sevir.9G365300, Sevir.1G011000, Sevir.3G121800, Sevir.6G216500, Sevir.6G174200, Sevir.2G452100, Sevir.2G185800, Sevir.6G162400, Sevir.2G336500, Sevir.8G255100, Sevir.9G414900, Sevir.J007100, Sevir.9G357200, Sevir.4G053300,
Sevir.2G042400, Sevir.4G054000, Sevir.5G208500, Sevir.3G255300, Sevir.4G022500, Sevir.4G086000, Sevir.3G330900, Sevir.2G009200, Sevir.7G193000, Sevir.7G218200, Sevir.6G223000, Sevir.3G405900, Sevir.6G183600, Sevir.2G038400, Sevir.7G238700, Sevir.3G307700, Sevir.3G295900, Sevir.5G366800, Sevir.7G295500, Sevir.2G084000, Sevir.9G231500, Sevir.2G401200, Sevir.5G383200, Sevir.5G158300, Sevir.8G180500,
Sevir.7G113200, Sevir.9G210200, Sevir.5G167900, Sevir.5G239200, Sevir.5G058300, Sevir.9G349200, Sevir.3G328500, Sevir.4G018800, Sevir.1G292100, Sevir.7G199900, Sevir.5G347400, Sevir.6G225700, Sevir.2G104900, Sevir.8G171100, Sevir.5G173200, Sevir.4G055200, Sevir.9G327200, Sevir.8G216200, Sevir.2G346000, Sevir.9G418100, Sevir.1G170600, Sevir.3G191000, Sevir.4G221300, Sevir.2G203000, Sevir.5G010900,
Sevir.2G393200, Sevir.3G176500, Sevir.9G039900, Sevir.3G342900, Sevir.3G073900, Sevir.7G222700, Sevir.1G303300, Sevir.6G149500, Sevir.9G524400, Sevir.2G292800, Sevir.6G076500, Sevir.7G198200, Sevir.8G198500, Sevir.3G426400, Sevir.2G164700, Sevir.2G388600, Sevir.2G062300, Sevir.3G426300, Sevir.4G284700, Sevir.7G158300, Sevir.3G276400, Sevir.7G026900, Sevir.6G199700, Sevir.6G181700, Sevir.8G145000,
Sevir.5G070300, Sevir.3G355900, Sevir.4G035800, Sevir.4G172000, Sevir.8G205300, Sevir.2G077200, Sevir.4G189000, Sevir.7G182600, Sevir.2G449800, Sevir.7G178900, Sevir.8G137200, Sevir.3G265200, Sevir.2G385400, Sevir.6G254900, Sevir.9G130400, Sevir.3G085300, Sevir.3G096200, Sevir.3G201700, Sevir.2G034800, Sevir.9G572700, Sevir.3G132000, Sevir.9G449600, Sevir.5G440900, Sevir.9G406900, Sevir.5G408600,
Sevir.8G151700, Sevir.7G251100, Sevir.5G030100, Sevir.9G380500, Sevir.2G157600, Sevir.5G299100, Sevir.1G287400, Sevir.2G404800, Sevir.3G223600, Sevir.5G074600, Sevir.4G219400, Sevir.4G261200, Sevir.9G401400, Sevir.3G276800, Sevir.9G403400, Sevir.5G295800, Sevir.5G344300, Sevir.4G218000, Sevir.8G014900, Sevir.5G463400, Sevir.4G085600, Sevir.3G028500, Sevir.7G025300, Sevir.4G154200, Sevir.4G245400,
Sevir.2G450600, Sevir.7G135100, Sevir.3G207300, Sevir.3G393800, Sevir.4G139200, Sevir.8G051500, Sevir.5G422200, Sevir.7G330800, Sevir.9G246700, Sevir.9G578300, Sevir.2G298000, Sevir.2G247300, Sevir.9G481000, Sevir.1G195300, Sevir.9G442800, Sevir.3G192700, Sevir.4G062800, Sevir.4G008100, Sevir.2G316800, Sevir.5G335600, Sevir.4G000900, Sevir.3G231500, Sevir.8G255300, Sevir.6G067700, Sevir.2G347200,
Sevir.3G131800, Sevir.8G033500, Sevir.2G367000, Sevir.7G223800, Sevir.9G046500, Sevir.1G236000, Sevir.2G285900, Sevir.9G505800, Sevir.3G197600, Sevir.6G061000, Sevir.9G554900, Sevir.7G200100, Sevir.9G253400, Sevir.9G006700, Sevir.9G285400, Sevir.3G188000, Sevir.9G003800, Sevir.8G010900, Sevir.3G254200, Sevir.1G350200, Sevir.4G146800, Sevir.2G020400, Sevir.2G060500, Sevir.9G549900, Sevir.1G108200,
Sevir.4G226700, Sevir.6G143600, Sevir.1G053200, Sevir.7G181700, Sevir.6G203900, Sevir.3G059200, Sevir.7G193100, Sevir.9G042000, Sevir.4G233000, Sevir.2G408600, Sevir.5G024700, Sevir.4G281000, Sevir.3G118100, Sevir.4G087300, Sevir.9G581200, Sevir.8G138100, Sevir.7G219100, Sevir.1G011100, Sevir.6G186700, Sevir.2G136000, Sevir.5G044400, Sevir.5G347800, Sevir.4G045000, Sevir.2G093400, Sevir.2G455200,
Sevir.6G230300, Sevir.7G280100, Sevir.5G060400, Sevir.6G189200, Sevir.2G144000, Sevir.1G261200, Sevir.1G312400, Sevir.5G105500, Sevir.8G003400, Sevir.4G175900, Sevir.5G349600, Sevir.4G094800, Sevir.4G108300, Sevir.3G402900, Sevir.5G006000, Sevir.5G141600, Sevir.3G027100, Sevir.3G299700, Sevir.6G044400, Sevir.3G061500, Sevir.6G207600, Sevir.1G370200, Sevir.3G173200, Sevir.2G402600, Sevir.9G014100,
Sevir.8G056900, Sevir.4G129500, Sevir.2G019000, Sevir.7G163300, Sevir.3G035100, Sevir.3G400700, Sevir.3G335000, Sevir.2G084800, Sevir.3G122500, Sevir.2G269200, Sevir.9G395300, Sevir.7G234100, Sevir.9G143600, Sevir.7G140500, Sevir.1G092200, Sevir.4G009700, Sevir.6G129800, Sevir.8G238400, Sevir.1G362400, Sevir.5G004300, Sevir.7G087600, Sevir.6G252800, Sevir.5G386100, Sevir.8G000100, Sevir.7G026700,
Sevir.3G222400, Sevir.6G028000, Sevir.4G091100, Sevir.6G085400, Sevir.3G291100, Sevir.3G054500, Sevir.1G179500, Sevir.8G104200, Sevir.5G088000, Sevir.4G012600, Sevir.5G310200, Sevir.2G278200, Sevir.4G029900, Sevir.2G387600, Sevir.7G300600, Sevir.5G350700, Sevir.9G512200, Sevir.5G449000, Sevir.8G061200, Sevir.5G044300, Sevir.4G135700, Sevir.3G219200, Sevir.1G221000, Sevir.2G095500, Sevir.4G201200,
Sevir.6G117100, Sevir.2G134500, Sevir.9G159700, Sevir.4G094600, Sevir.1G134900, Sevir.5G437300, Sevir.4G139700, Sevir.2G319500, Sevir.2G435900, Sevir.4G227400, Sevir.9G468200, Sevir.4G099300, Sevir.9G319600, Sevir.5G410500, Sevir.2G191600, Sevir.6G005700, Sevir.5G164100, Sevir.7G222500, Sevir.5G212500, Sevir.7G011000, Sevir.1G215000, Sevir.8G237600, Sevir.9G100300, Sevir.7G086800, Sevir.5G144000,
Sevir.8G017100, Sevir.8G044700, Sevir.9G252200, Sevir.4G075200, Sevir.7G305000, Sevir.6G156100, Sevir.1G211400, Sevir.5G420400, Sevir.8G196400, Sevir.7G320000, Sevir.5G199600, Sevir.7G267700, Sevir.4G025200, Sevir.7G060800, Sevir.1G318900, Sevir.9G438200, Sevir.1G013400, Sevir.3G391000, Sevir.7G002300, Sevir.6G018800, Sevir.6G255600, Sevir.8G027800, Sevir.2G455300, Sevir.3G408000, Sevir.6G228800,
Sevir.6G130900, Sevir.1G248700, Sevir.5G363400, Sevir.4G170200, Sevir.1G304200, Sevir.5G328600, Sevir.3G412800, Sevir.3G106800, Sevir.5G243300, Sevir.8G122600, Sevir.9G561800, Sevir.8G238100, Sevir.1G209300, Sevir.7G191600, Sevir.5G248100, Sevir.3G355100, Sevir.5G252600, Sevir.1G004800, Sevir.8G174400, Sevir.6G081000, Sevir.2G148100, Sevir.2G037900, Sevir.5G444200, Sevir.6G035100, Sevir.7G131800,
Sevir.3G133300, Sevir.5G452200, Sevir.9G034100, Sevir.3G121300, Sevir.8G262600, Sevir.5G331200, Sevir.4G208800, Sevir.4G271200, Sevir.3G414600, Sevir.4G126000, Sevir.7G325800, Sevir.2G174900, Sevir.9G220700, Sevir.8G149700, Sevir.4G069200, Sevir.4G193600, Sevir.9G336600, Sevir.9G113500, Sevir.4G224000, Sevir.6G143900, Sevir.8G256500, Sevir.7G195700, Sevir.1G039600, Sevir.9G245800, Sevir.2G384600,
Sevir.5G024900, Sevir.9G375900, Sevir.2G257800, Sevir.3G299900, Sevir.1G072900, Sevir.8G071800, Sevir.6G153400, Sevir.1G121500, Sevir.3G310100, Sevir.7G155100, Sevir.J005900, Sevir.9G244800, Sevir.7G181900, Sevir.2G204500, Sevir.4G152600, Sevir.4G094200, Sevir.1G095600, Sevir.7G163800, Sevir.7G042700, Sevir.1G258700, Sevir.2G150000, Sevir.6G067600, Sevir.4G088900, Sevir.4G117100, Sevir.3G267700,
Sevir.4G049600, Sevir.3G228300, Sevir.9G446900, Sevir.6G249200, Sevir.3G131700, Sevir.3G247900, Sevir.9G195800, Sevir.7G321200, Sevir.9G284400, Sevir.6G193600, Sevir.7G094000, Sevir.9G286500, Sevir.9G334800, Sevir.2G005700, Sevir.5G065400, Sevir.2G201700, Sevir.1G188700, Sevir.3G383900, Sevir.4G172600, Sevir.9G242000, Sevir.4G038500, Sevir.2G394700, Sevir.9G284100, Sevir.6G032600, Sevir.5G072200,
Sevir.7G329400, Sevir.5G241600, Sevir.2G283400, Sevir.8G239700, Sevir.9G015000, Sevir.9G070900, Sevir.5G010600, Sevir.5G297400, Sevir.3G321400, Sevir.8G105300, Sevir.2G453000, Sevir.2G391300, Sevir.1G000400, Sevir.8G236200, Sevir.4G043400, Sevir.3G416400, Sevir.3G120800, Sevir.5G108400, Sevir.9G285300, Sevir.3G132900, Sevir.3G163100, Sevir.5G078300, Sevir.9G405900, Sevir.5G399800, Sevir.5G354900,
Sevir.3G099500, Sevir.7G230900, Sevir.9G559400, Sevir.8G154000, Sevir.5G451900, Sevir.8G174200, Sevir.4G269300, Sevir.8G011000, Sevir.5G354100, Sevir.9G120800, Sevir.9G187200, Sevir.1G002800, Sevir.5G211500, Sevir.5G000800, Sevir.3G328800, Sevir.4G231500, Sevir.6G100300, Sevir.6G159300, Sevir.3G224500, Sevir.8G063700, Sevir.7G122300, Sevir.5G471100, Sevir.3G216100, Sevir.4G027800, Sevir.7G234700,
Sevir.9G390100, Sevir.9G115400, Sevir.4G151500, Sevir.6G051400, Sevir.9G437800, Sevir.7G162800, Sevir.9G103700, Sevir.7G289500, Sevir.1G375800, Sevir.5G197400, Sevir.9G025200, Sevir.7G061300, Sevir.9G470400, Sevir.4G232200, Sevir.7G054400, Sevir.7G110900, Sevir.3G394500, Sevir.5G285100, Sevir.5G100100, Sevir.7G027100, Sevir.9G158700, Sevir.4G011100, Sevir.5G087300, Sevir.5G183600, Sevir.6G093400,
Sevir.5G142800, Sevir.2G315700, Sevir.7G067500, Sevir.4G304600, Sevir.2G304300, Sevir.1G160100, Sevir.2G149400, Sevir.4G286400, Sevir.3G368700, Sevir.9G214400, Sevir.7G114500, Sevir.4G105800, Sevir.3G420800, Sevir.9G380400, Sevir.7G100900, Sevir.2G262200, Sevir.5G298600, Sevir.7G170500, Sevir.3G347300, Sevir.5G214500, Sevir.5G272700, Sevir.4G250500, Sevir.6G072800, Sevir.8G029300, Sevir.6G236500,
Sevir.6G186200, Sevir.2G418400, Sevir.9G103500, Sevir.3G250100, Sevir.8G239400, Sevir.3G239600, Sevir.8G095900, Sevir.4G088800, Sevir.8G174700, Sevir.6G097700, Sevir.1G276500, Sevir.4G220000, Sevir.3G271200, Sevir.4G280200, Sevir.1G102900, Sevir.4G205400, Sevir.6G073100, Sevir.4G199100, Sevir.5G234600, Sevir.1G166300, Sevir.3G338600, Sevir.9G327600, Sevir.3G042900, Sevir.2G353300, Sevir.5G392300,
Sevir.2G177500, Sevir.9G212500, Sevir.8G185500, Sevir.5G264000, Sevir.1G221500, Sevir.6G091200, Sevir.1G352900, Sevir.2G329600, Sevir.3G407600, Sevir.9G005000, Sevir.J000600, Sevir.7G047700, Sevir.6G155300, Sevir.7G182500, Sevir.9G416200, Sevir.7G196700, Sevir.4G116900, Sevir.2G343700, Sevir.6G033300, Sevir.9G331600, Sevir.4G131100, Sevir.6G138300, Sevir.4G098700, Sevir.4G226200, Sevir.1G119300,
Sevir.7G146100, Sevir.2G289100, Sevir.9G071600, Sevir.7G087300, Sevir.9G316000, Sevir.7G329600, Sevir.2G412600, Sevir.9G180300, Sevir.2G429600, Sevir.6G242800, Sevir.8G189200, Sevir.4G247500, Sevir.3G393600, Sevir.9G468600, Sevir.4G055900, Sevir.2G235200, Sevir.6G036800, Sevir.6G107700, Sevir.6G100400, Sevir.5G420300, Sevir.8G112000, Sevir.2G431900, Sevir.7G332800, Sevir.6G246600, Sevir.7G086700,
Sevir.1G060500, Sevir.6G222300, Sevir.6G226200, Sevir.2G044700, Sevir.5G251500, Sevir.9G502700, Sevir.3G159000, Sevir.2G224700, Sevir.1G344900, Sevir.1G005600, Sevir.4G011500, Sevir.2G320100, Sevir.6G077300, Sevir.1G140800, Sevir.2G158700, Sevir.2G166100, Sevir.4G293000, Sevir.9G046000, Sevir.3G415100, Sevir.9G373400, Sevir.8G180000, Sevir.5G131900, Sevir.1G147500, Sevir.9G234000, Sevir.9G488600,
Sevir.2G179000, Sevir.4G032000, Sevir.5G072400, Sevir.7G139300, Sevir.9G490900, Sevir.7G000300, Sevir.5G369000, Sevir.2G165400, Sevir.9G490800, Sevir.4G021300, Sevir.1G292400, Sevir.2G253300, Sevir.9G160500, Sevir.3G046700, Sevir.2G407600, Sevir.2G205000, Sevir.8G096200, Sevir.4G091600, Sevir.7G149100, Sevir.8G231400, Sevir.9G354800, Sevir.2G348600, Sevir.2G265800, Sevir.6G212000, Sevir.7G113400,
Sevir.6G208100, Sevir.1G050300, Sevir.2G063400, Sevir.9G332800, Sevir.8G147600, Sevir.4G005800, Sevir.9G477900, Sevir.1G117800, Sevir.4G037600, Sevir.2G396500, Sevir.2G393600, Sevir.4G006300, Sevir.4G242700, Sevir.6G041700, Sevir.3G088600, Sevir.3G047500, Sevir.2G032800, Sevir.1G245700, Sevir.8G090500, Sevir.3G266000, Sevir.2G138600, Sevir.9G380800, Sevir.9G422200, Sevir.3G214400, Sevir.2G143100,
Sevir.9G198800, Sevir.8G029100, Sevir.9G092100, Sevir.9G579500, Sevir.4G011400, Sevir.8G171500, Sevir.6G055000, Sevir.3G298100, Sevir.7G091300, Sevir.9G411000, Sevir.J010200, Sevir.7G023400, Sevir.2G096200, Sevir.3G126500, Sevir.4G020500, Sevir.6G180300, Sevir.9G477100, Sevir.2G452000, Sevir.1G322800, Sevir.6G126000, Sevir.6G065300, Sevir.3G355300, Sevir.8G098000, Sevir.1G162000, Sevir.2G038700,
Sevir.9G502300, Sevir.5G169600, Sevir.7G052900, Sevir.7G328300, Sevir.2G320800, Sevir.5G293900, Sevir.5G035000, Sevir.9G348600, Sevir.4G015100, Sevir.5G014500, Sevir.2G110700, Sevir.2G002400, Sevir.5G423300, Sevir.6G153000, Sevir.9G546300, Sevir.3G288400, Sevir.3G319200, Sevir.7G064800, Sevir.3G173900, Sevir.9G174800, Sevir.5G054900, Sevir.5G027300, Sevir.2G379500, Sevir.8G171800, Sevir.7G044200,
Sevir.1G327100, Sevir.2G311300, Sevir.2G329100, Sevir.4G063700, Sevir.5G457900, Sevir.8G062000, Sevir.7G208500, Sevir.7G050500, Sevir.1G241900, Sevir.9G198200, Sevir.4G277000, Sevir.9G191100, Sevir.3G219900, Sevir.1G158900, Sevir.8G076200, Sevir.8G149400, Sevir.5G283900, Sevir.1G006300, Sevir.5G131500, Sevir.2G186200, Sevir.9G140600, Sevir.4G040800, Sevir.5G293500, Sevir.1G120300, Sevir.9G472900,
Sevir.5G195900, Sevir.9G343700, Sevir.5G274900, Sevir.2G082300, Sevir.3G210800, Sevir.9G441400, Sevir.5G313000, Sevir.4G081900, Sevir.6G258100, Sevir.3G360300, Sevir.9G061400, Sevir.4G008200, Sevir.5G470700, Sevir.5G154600, Sevir.3G348700, Sevir.2G187700, Sevir.7G112000, Sevir.4G124400, Sevir.2G378000, Sevir.1G189000, Sevir.2G416900, Sevir.9G301100, Sevir.7G331800, Sevir.4G132200, Sevir.9G165700,
Sevir.6G205900, Sevir.5G095800, Sevir.4G047700, Sevir.7G175100, Sevir.5G158600, Sevir.2G010700, Sevir.3G088100, Sevir.4G082300, Sevir.4G283400, Sevir.6G191700, Sevir.3G049900, Sevir.2G452500, Sevir.4G060700, Sevir.9G177500, Sevir.8G121900, Sevir.7G016000, Sevir.7G201200, Sevir.7G041700, Sevir.2G404100, Sevir.6G150100, Sevir.1G324400, Sevir.8G118300, Sevir.5G318000, Sevir.3G102100, Sevir.6G025300,
Sevir.5G471000, Sevir.3G327300, Sevir.1G346200, Sevir.1G123300, Sevir.1G381300, Sevir.1G216300, Sevir.8G186300, Sevir.8G256700, Sevir.5G100400, Sevir.6G241100, Sevir.1G201300, Sevir.3G169300, Sevir.7G324600, Sevir.3G401100, Sevir.6G006300, Sevir.5G414800, Sevir.8G057500, Sevir.4G072100, Sevir.9G579100, Sevir.8G173100, Sevir.4G279600, Sevir.6G076300, Sevir.9G203400, Sevir.1G176500, Sevir.7G015400,
Sevir.8G075100, Sevir.7G119500, Sevir.1G068000, Sevir.9G210600, Sevir.9G074100, Sevir.9G148100, Sevir.5G443400, Sevir.2G409500, Sevir.9G449400, Sevir.1G215100, Sevir.3G369800, Sevir.9G123000, Sevir.9G282100, Sevir.5G447500, Sevir.4G300100, Sevir.2G332300, Sevir.2G020200, Sevir.8G098900, Sevir.3G066400, Sevir.6G063200, Sevir.9G568600, Sevir.5G255800, Sevir.2G269000, Sevir.3G027500, Sevir.9G392900,
Sevir.8G113500, Sevir.9G003900, Sevir.9G578900, Sevir.9G492900, Sevir.4G183100, Sevir.5G474200, Sevir.3G004700, Sevir.5G368100, Sevir.3G306300, Sevir.5G425400, Sevir.2G427500, Sevir.6G207300, Sevir.2G020700, Sevir.1G339400, Sevir.9G356700, Sevir.8G238300, Sevir.7G164000, Sevir.1G331300, Sevir.9G524300, Sevir.1G222100, Sevir.1G007600, Sevir.2G407900, Sevir.6G060900, Sevir.4G147300, Sevir.6G022900,
Sevir.4G027200, Sevir.5G346400, Sevir.2G134700, Sevir.2G051700, Sevir.9G407000, Sevir.9G310000, Sevir.1G114200, Sevir.9G356900, Sevir.6G154200, Sevir.6G203400, Sevir.4G141000, Sevir.2G431200, Sevir.7G058800, Sevir.5G462600, Sevir.9G306300, Sevir.2G451900, Sevir.9G495900, Sevir.6G221300, Sevir.7G218800, Sevir.1G185600, Sevir.9G341200, Sevir.9G194900, Sevir.7G220100, Sevir.8G133200, Sevir.3G408100,
Sevir.3G372900, Sevir.2G111000, Sevir.1G270200, Sevir.3G263100, Sevir.5G137800, Sevir.7G320200, Sevir.9G249100, Sevir.4G177000, Sevir.6G155400, Sevir.9G249700, Sevir.6G147600, Sevir.4G229700, Sevir.8G065400, Sevir.9G131400, Sevir.5G181100, Sevir.8G110700, Sevir.3G143500, Sevir.4G146200, Sevir.2G129300, Sevir.9G011100, Sevir.9G191500, Sevir.8G146000, Sevir.9G570300, Sevir.2G283000, Sevir.3G192300,
Sevir.5G012700, Sevir.1G146000, Sevir.5G259400, Sevir.5G174100, Sevir.4G034100, Sevir.2G199100, Sevir.9G170200, Sevir.7G044300, Sevir.1G069400, Sevir.2G354000, Sevir.9G194300, Sevir.7G016600, Sevir.3G270400, Sevir.5G468200, Sevir.7G308300, Sevir.2G005800, Sevir.4G265800, Sevir.3G245800, Sevir.9G267500, Sevir.6G007700, Sevir.9G521400, Sevir.2G018300, Sevir.8G084800, Sevir.2G192800, Sevir.1G086100,
Sevir.2G147100, Sevir.4G093700, Sevir.9G221700, Sevir.9G509800, Sevir.6G113400, Sevir.8G174900, Sevir.7G026400, Sevir.2G075800, Sevir.5G330800, Sevir.5G179600, Sevir.2G004800, Sevir.3G399200, Sevir.3G384500, Sevir.9G025900, Sevir.5G293700, Sevir.8G067100, Sevir.3G306900, Sevir.2G006500, Sevir.6G061100, Sevir.5G042700, Sevir.9G326800, Sevir.9G441500, Sevir.3G363600, Sevir.9G167900, Sevir.2G026200,
Sevir.2G272300, Sevir.7G326000, Sevir.1G292300, Sevir.9G143900, Sevir.2G088500, Sevir.4G003100, Sevir.5G238800, Sevir.8G112700, Sevir.1G042700, Sevir.3G285700, Sevir.2G032100, Sevir.4G058800, Sevir.7G309800, Sevir.6G002300, Sevir.3G150200, Sevir.2G035200, Sevir.2G049000, Sevir.4G238900, Sevir.9G533900, Sevir.9G545000, Sevir.4G226400, Sevir.3G288000, Sevir.3G219100, Sevir.7G202100, Sevir.4G226500,
Sevir.5G314400, Sevir.8G060900, Sevir.1G055900, Sevir.9G194000, Sevir.4G094900, Sevir.4G079100, Sevir.9G351900, Sevir.6G111300, Sevir.5G224800, Sevir.8G257000, Sevir.5G137900, Sevir.1G350600, Sevir.3G066000, Sevir.1G080300, Sevir.4G053600, Sevir.2G159300, Sevir.8G253800, Sevir.9G480200, Sevir.4G075300, Sevir.3G398000, Sevir.2G008700, Sevir.8G008200, Sevir.5G163400, Sevir.1G118000, Sevir.4G019900,
Sevir.2G373200, Sevir.6G100500, Sevir.1G227900, Sevir.2G057000, Sevir.9G299200, Sevir.6G052400, Sevir.6G059700, Sevir.9G410800, Sevir.4G282400, Sevir.5G225600, Sevir.1G370000, Sevir.7G286900, Sevir.4G053800, Sevir.7G171400, Sevir.8G205800, Sevir.7G325700, Sevir.9G449700, Sevir.1G083900, Sevir.8G021300, Sevir.5G140100, Sevir.4G019600, Sevir.9G372600, Sevir.9G287800, Sevir.4G227700, Sevir.5G106000,
Sevir.2G145700, Sevir.1G088100, Sevir.1G104300, Sevir.1G357100, Sevir.9G398000, Sevir.3G342300, Sevir.5G459700, Sevir.1G344600, Sevir.3G099400, Sevir.4G214700, Sevir.4G174500, Sevir.8G122100, Sevir.2G427700, Sevir.9G011800, Sevir.1G327700, Sevir.1G140100, Sevir.3G108700, Sevir.2G336200, Sevir.1G047800, Sevir.9G164200, Sevir.3G130500, Sevir.7G182000, Sevir.5G010200, Sevir.7G302700, Sevir.J011100,
Sevir.8G231100, Sevir.4G210500, Sevir.3G317900, Sevir.7G279700, Sevir.5G269400, Sevir.7G296900, Sevir.1G385900, Sevir.6G018400, Sevir.3G110700, Sevir.9G225500, Sevir.1G235500, Sevir.1G331800, Sevir.9G391800, Sevir.1G387100, Sevir.1G265600, Sevir.4G134100, Sevir.7G091400, Sevir.9G363400, Sevir.6G201900, Sevir.8G121500, Sevir.7G079700, Sevir.7G294900, Sevir.2G211700, Sevir.3G119500, Sevir.1G147300,
Sevir.6G162500, Sevir.9G136300, Sevir.7G167500, Sevir.4G038400, Sevir.6G016900, Sevir.6G132800, Sevir.4G266000, Sevir.2G006600, Sevir.7G149200, Sevir.8G073700, Sevir.9G220000, Sevir.7G251900, Sevir.2G256800, Sevir.3G380700, Sevir.1G087700, Sevir.2G144300, Sevir.2G145100, Sevir.9G020600, Sevir.6G016100, Sevir.5G312700, Sevir.9G025700, Sevir.5G028100, Sevir.2G208500, Sevir.1G027000, Sevir.6G229800,
Sevir.5G447100, Sevir.9G343200, Sevir.2G420300, Sevir.4G016300, Sevir.9G549100, Sevir.5G443200, Sevir.8G144200, Sevir.7G298900, Sevir.7G134100, Sevir.5G130800, Sevir.4G075400, Sevir.9G360100, Sevir.1G190400, Sevir.3G306400, Sevir.9G174700, Sevir.4G074400, Sevir.1G144200, Sevir.9G063200, Sevir.8G104400, Sevir.7G326900, Sevir.4G063500, Sevir.2G069400, Sevir.6G121700, Sevir.2G113300, Sevir.5G445400,
Sevir.5G398400, Sevir.1G252000, Sevir.7G034600, Sevir.6G177500, Sevir.8G225200, Sevir.5G130700, Sevir.9G203800, Sevir.9G358200, Sevir.6G032000, Sevir.1G134000, Sevir.5G338900, Sevir.7G335100, Sevir.6G143400, Sevir.3G003900, Sevir.4G063100, Sevir.9G167300, Sevir.9G017500, Sevir.9G511000, Sevir.4G257700, Sevir.7G211600, Sevir.8G256100, Sevir.3G185300, Sevir.9G028300, Sevir.9G561100, Sevir.7G232600,
Sevir.9G363200, Sevir.9G583200, Sevir.2G230300, Sevir.1G022800, Sevir.5G009000, Sevir.1G242800, Sevir.1G043700, Sevir.9G316300, Sevir.2G395400, Sevir.2G402200, Sevir.4G293400, Sevir.8G209000, Sevir.5G358400, Sevir.1G239900, Sevir.9G372200, Sevir.9G224500, Sevir.3G158500, Sevir.6G024600, Sevir.6G063800, Sevir.9G065600, Sevir.9G283100, Sevir.8G158500, Sevir.6G116000, Sevir.1G348700, Sevir.7G036700,
Sevir.3G273100, Sevir.2G445600, Sevir.9G233200, Sevir.4G258300, Sevir.3G289200, Sevir.3G357600, Sevir.4G296100, Sevir.9G407300, Sevir.1G097200, Sevir.5G119700, Sevir.9G579400, Sevir.6G039800, Sevir.9G340400, Sevir.5G083200, Sevir.4G304700
